MapMan bin: RNA processing > RNA splicing > U6-associated LSm accessory ribonucleoprotein complex > LSm6 component
Species: Cyanidioschyzon merolae
Database: MapMan bin assignment (Mercator4 X4, Ensembl Plants 39)
Identifier: 16.4.3.6
Parent bin: RNA processing > RNA splicing > U6-associated LSm accessory ribonucleoprotein complex

Genes assigned to this bin (1):
- CYME_CMP138C (U6 snRNA-associated Sm-like protein LSm6)
